Oxidative phosphorylation in Chelonoidis abingdonii

Class: Energy metabolism. Proteins placed by automatic annotation (unreviewed entries).

Other members. Genes: ENSCABG00000000112.1 (A0A8C0FWP9), ENSCABG00000000699.1 (A0A8C0FXS6), COX4I1 (A0A8C0GBQ7), LOC116818233 (A0A8C0GP85), ENSCABG00000013162.1 (A0A8C0H275), COX6A1 (A0A8C0H926), ENSCABG00000010178.1 (A0A8C0IQL7), COX7C (A0A8C0ITZ9), COX4I2 (A0A8C0IVJ5), ENSCABG00000017133.1 (A0A8C0IWA9), LOC116817154 (A0A8C0IWQ9), ENSCABG00000018091.1 (A0A8C0IZ93), ENSCABG00000018092.1 (A0A8C0QKW7)
